congenital myopathy 10B
Mus musculus, Rat Genome Database disease ontology annotations

A congenital myopathy that is characterized by infantile- or childhood-onset myopathy, areflexia, dysphagia, and respiratory distress that usually requires nocturnal ventilation and that has material basis in homozygous or compound heterozygous mutation in the MEGF10 gene on chromosome 5q23. Biallelic mutation in the MEGF10 gene also causes a more severe congenital myopathy with overlapping features.

Identifier: DOID:0081345
Synonyms: CMYO10B; CMYP10B; congenital myopathy 10B, mild variant; myopathy, areflexia, respiratory distress, and dysphagia, early-onset, mild variant
Parent terms: is a autosomal recessive disease; is a congenital myopathy
Evidence codes: ISO sequence orthology

Genes annotated directly (1):
- Megf10 (multiple EGF-like-domains 10): ISO from OMIM; ISO from ClinVar PMID:22371254
